Protein lipoylation via exogenous pathway in Drosophila hydei

Class: Protein modification. Proteins placed by automatic annotation (unreviewed entries).

Other members. Genes: LOC111597970 (A0A6J1LR58)
